Glycolysis in Allobosea caraganae

Class: Carbohydrate degradation. Proteins placed by automatic annotation (unreviewed entries).

Sub-pathway: D-glyceraldehyde 3-phosphate and glycerone phosphate from D-glucose
Step 2 of 4: glucose-6-phosphate isomerase (EC 5.3.1.9). Genes: pgi (DWE98_16185, A0A370L4C4)
  alpha-D-glucose 6-phosphate = beta-D-fructose 6-phosphate [RHEA:11816]
Step 4 of 4: fructose-bisphosphate aldolase (EC 4.1.2.13). Genes: DWE98_27515 (A0A370KY08)
  beta-D-fructose 1,6-bisphosphate = D-glyceraldehyde 3-phosphate + dihydroxyacetone phosphate [RHEA:14729]

Sub-pathway: D-glyceraldehyde 3-phosphate from glycerone phosphate
Step 1 of 1: triose-phosphate isomerase (EC 5.3.1.1). Genes: tpiA (DWE98_14985, A0A370L5F6)
  D-glyceraldehyde 3-phosphate = dihydroxyacetone phosphate [RHEA:18585]

Sub-pathway: pyruvate from D-glyceraldehyde 3-phosphate
Step 2 of 5: phosphoglycerate kinase (EC 2.7.2.3). Genes: pgk (DWE98_27520, A0A370KZ26)
  (2R)-3-phosphoglycerate + ATP = (2R)-3-phospho-glyceroyl phosphate + ADP [RHEA:14801]
Step 3 of 5: phosphoglycerate mutase (2,3-diphosphoglycerate-dependent) (EC 5.4.2.11); phosphoglycerate mutase (2,3-diphosphoglycerate-independent) (EC 5.4.2.12). Genes: gpmI (DWE98_26490, A0A370KYR0)
  (2R)-2-phosphoglycerate = (2R)-3-phosphoglycerate [RHEA:15901]
Step 4 of 5: phosphopyruvate hydratase (EC 4.2.1.11). Genes: eno (DWE98_14430, A0A370L4U0)
  (2R)-2-phosphoglycerate = phosphoenolpyruvate + H2O [RHEA:10164]
Step 5 of 5: pyruvate kinase (EC 2.7.1.40). Genes: pyk (DWE98_02210, A0A370LBX7)
  pyruvate + ATP = phosphoenolpyruvate + ADP + H(+) [RHEA:18157]
